Regulon: Sevir.2G240300 targets (part 1 of 2)
Species: Setaria viridis
Database: PlantRegMap
Method: promoter scan with the factor's binding motif, no further support

Genes with the motif in their promoter (1977):
Sevir.6G097200, Sevir.2G388800, Sevir.2G047300, Sevir.9G118700, Sevir.6G186200, Sevir.2G049800, Sevir.2G227100, Sevir.8G203400, Sevir.7G300600, Sevir.4G085600, Sevir.9G170300, Sevir.1G127300, Sevir.4G111800, Sevir.9G271200, Sevir.7G246600, Sevir.7G113900, Sevir.9G229100, Sevir.7G244000, Sevir.3G076200, Sevir.9G125400, Sevir.7G322800, Sevir.5G260200, Sevir.3G287400, Sevir.2G149800, Sevir.1G157300,
Sevir.3G167500, Sevir.3G040400, Sevir.5G412000, Sevir.6G118300, Sevir.9G158700, Sevir.2G455200, Sevir.7G134000, Sevir.2G176800, Sevir.8G133200, Sevir.4G071500, Sevir.7G271100, Sevir.9G064600, Sevir.7G328700, Sevir.3G339100, Sevir.7G270300, Sevir.9G220000, Sevir.2G058300, Sevir.5G149000, Sevir.8G259300, Sevir.1G025700, Sevir.9G399500, Sevir.9G331100, Sevir.3G244400, Sevir.4G015400, Sevir.3G201800,
Sevir.9G250100, Sevir.9G432600, Sevir.9G453800, Sevir.4G212900, Sevir.5G154600, Sevir.2G155500, Sevir.5G276300, Sevir.6G133700, Sevir.4G041300, Sevir.1G024700, Sevir.5G076100, Sevir.3G244300, Sevir.7G322700, Sevir.4G066200, Sevir.6G226500, Sevir.3G128500, Sevir.8G103900, Sevir.8G203600, Sevir.2G085700, Sevir.1G253200, Sevir.3G184800, Sevir.4G005800, Sevir.2G420000, Sevir.3G380700, Sevir.9G149300,
Sevir.2G172100, Sevir.7G199300, Sevir.1G058700, Sevir.1G115900, Sevir.1G151900, Sevir.2G402600, Sevir.6G153000, Sevir.9G059900, Sevir.1G359400, Sevir.9G453600, Sevir.5G055200, Sevir.4G261400, Sevir.8G023600, Sevir.4G139900, Sevir.9G209800, Sevir.3G412800, Sevir.3G388200, Sevir.3G408000, Sevir.2G010700, Sevir.4G055900, Sevir.9G090000, Sevir.9G380100, Sevir.2G280200, Sevir.6G213500, Sevir.2G351200,
Sevir.8G176100, Sevir.2G212300, Sevir.6G231700, Sevir.8G256400, Sevir.1G120700, Sevir.3G247900, Sevir.6G018800, Sevir.2G173900, Sevir.4G245400, Sevir.4G208000, Sevir.9G182000, Sevir.7G295500, Sevir.2G431100, Sevir.8G171800, Sevir.5G094600, Sevir.4G099300, Sevir.1G304200, Sevir.1G269700, Sevir.6G085500, Sevir.2G424500, Sevir.7G097800, Sevir.7G207200, Sevir.9G510700, Sevir.6G137500, Sevir.4G074400,
Sevir.4G172600, Sevir.7G292200, Sevir.2G329100, Sevir.9G160100, Sevir.3G040900, Sevir.5G420300, Sevir.1G352800, Sevir.5G030100, Sevir.1G079600, Sevir.J002600, Sevir.5G476300, Sevir.5G129000, Sevir.2G015100, Sevir.2G005100, Sevir.8G154900, Sevir.7G143200, Sevir.9G488600, Sevir.2G201100, Sevir.7G310700, Sevir.5G206500, Sevir.6G153300, Sevir.3G292900, Sevir.5G277600, Sevir.7G259200, Sevir.4G204300,
Sevir.9G388100, Sevir.3G276800, Sevir.9G350700, Sevir.7G264700, Sevir.5G315200, Sevir.6G126700, Sevir.4G020200, Sevir.7G225100, Sevir.2G170800, Sevir.3G118100, Sevir.9G124600, Sevir.4G026800, Sevir.1G052600, Sevir.2G408100, Sevir.5G414100, Sevir.4G232200, Sevir.1G327500, Sevir.3G115500, Sevir.2G187700, Sevir.9G245100, Sevir.6G018300, Sevir.9G347900, Sevir.2G263900, Sevir.2G338900, Sevir.6G069100,
Sevir.8G073700, Sevir.5G475200, Sevir.3G061000, Sevir.3G399000, Sevir.5G437800, Sevir.8G096000, Sevir.7G284900, Sevir.9G354700, Sevir.9G446900, Sevir.7G217900, Sevir.6G069400, Sevir.5G007800, Sevir.9G436300, Sevir.5G247500, Sevir.2G068600, Sevir.1G101700, Sevir.7G071100, Sevir.9G576000, Sevir.9G492900, Sevir.7G112100, Sevir.3G153000, Sevir.3G264100, Sevir.7G093700, Sevir.4G183100, Sevir.3G126400,
Sevir.9G060600, Sevir.5G000600, Sevir.6G001800, Sevir.8G066600, Sevir.1G270600, Sevir.6G156100, Sevir.2G218900, Sevir.4G225800, Sevir.6G019700, Sevir.9G000400, Sevir.4G138300, Sevir.9G499100, Sevir.3G375000, Sevir.9G479200, Sevir.9G079300, Sevir.4G149300, Sevir.1G115800, Sevir.9G125600, Sevir.4G004700, Sevir.7G053200, Sevir.5G441900, Sevir.2G421000, Sevir.3G381600, Sevir.5G225400, Sevir.3G403600,
Sevir.3G154200, Sevir.1G282900, Sevir.9G522200, Sevir.8G155800, Sevir.1G172600, Sevir.1G116900, Sevir.1G139200, Sevir.9G487700, Sevir.3G318200, Sevir.7G103200, Sevir.8G199200, Sevir.9G198200, Sevir.2G080800, Sevir.7G325100, Sevir.4G072000, Sevir.5G009800, Sevir.9G141200, Sevir.5G113600, Sevir.7G067400, Sevir.9G397000, Sevir.1G173500, Sevir.2G073200, Sevir.9G174200, Sevir.J003200, Sevir.8G135300,
Sevir.7G214700, Sevir.3G143100, Sevir.6G186700, Sevir.9G175800, Sevir.9G360100, Sevir.8G239700, Sevir.8G185500, Sevir.1G112900, Sevir.4G103600, Sevir.6G193600, Sevir.9G380600, Sevir.2G033300, Sevir.9G162300, Sevir.3G277600, Sevir.1G273600, Sevir.7G000300, Sevir.6G090900, Sevir.4G057400, Sevir.8G261100, Sevir.6G038600, Sevir.2G366500, Sevir.1G262900, Sevir.6G238000, Sevir.1G083700, Sevir.3G314000,
Sevir.2G440000, Sevir.9G491200, Sevir.8G237600, Sevir.4G170000, Sevir.8G030300, Sevir.1G112000, Sevir.9G290400, Sevir.3G420200, Sevir.3G254500, Sevir.8G120700, Sevir.3G370800, Sevir.1G225000, Sevir.7G027100, Sevir.8G237700, Sevir.4G210300, Sevir.8G130900, Sevir.6G092600, Sevir.4G138800, Sevir.8G073500, Sevir.1G350700, Sevir.9G373700, Sevir.7G034600, Sevir.7G027200, Sevir.7G051200, Sevir.4G089800,
Sevir.2G019200, Sevir.3G042900, Sevir.3G092800, Sevir.8G084400, Sevir.4G074000, Sevir.2G075400, Sevir.7G279800, Sevir.9G093600, Sevir.2G198700, Sevir.2G408900, Sevir.6G081200, Sevir.8G045300, Sevir.2G058800, Sevir.9G409600, Sevir.1G080100, Sevir.9G271400, Sevir.1G304100, Sevir.2G292700, Sevir.9G154100, Sevir.4G269700, Sevir.3G312400, Sevir.2G171100, Sevir.7G315900, Sevir.2G404300, Sevir.9G578800,
Sevir.5G241600, Sevir.3G422100, Sevir.3G000600, Sevir.6G245800, Sevir.5G108100, Sevir.5G193900, Sevir.4G180800, Sevir.3G108300, Sevir.3G231500, Sevir.7G143700, Sevir.3G218500, Sevir.7G037300, Sevir.4G084100, Sevir.5G199800, Sevir.1G160000, Sevir.1G308800, Sevir.9G522000, Sevir.4G195700, Sevir.6G081000, Sevir.5G042700, Sevir.2G407900, Sevir.4G304200, Sevir.3G285600, Sevir.3G334300, Sevir.2G016500,
Sevir.6G029900, Sevir.1G294400, Sevir.5G446300, Sevir.4G081700, Sevir.8G016900, Sevir.3G277700, Sevir.9G423900, Sevir.2G049600, Sevir.5G277800, Sevir.7G251100, Sevir.2G248000, Sevir.9G360200, Sevir.7G125600, Sevir.2G191400, Sevir.3G338300, Sevir.7G065400, Sevir.1G196100, Sevir.2G029300, Sevir.6G033600, Sevir.2G418000, Sevir.9G485900, Sevir.5G276400, Sevir.8G009000, Sevir.5G363300, Sevir.1G157000,
Sevir.4G250500, Sevir.4G064700, Sevir.7G305500, Sevir.9G302900, Sevir.2G382600, Sevir.9G153800, Sevir.2G028500, Sevir.4G141100, Sevir.2G044500, Sevir.5G053000, Sevir.6G076700, Sevir.6G140300, Sevir.9G060100, Sevir.8G240200, Sevir.6G108500, Sevir.J014900, Sevir.5G173000, Sevir.1G060500, Sevir.2G417900, Sevir.3G224300, Sevir.4G141200, Sevir.2G332500, Sevir.3G284900, Sevir.3G108400, Sevir.1G002300,
Sevir.4G247200, Sevir.9G352600, Sevir.3G395200, Sevir.5G183200, Sevir.6G041700, Sevir.5G143200, Sevir.3G098200, Sevir.2G158700, Sevir.6G117800, Sevir.2G086500, Sevir.7G284700, Sevir.7G321200, Sevir.2G082600, Sevir.8G049700, Sevir.1G103800, Sevir.1G259500, Sevir.5G350500, Sevir.5G369200, Sevir.1G141200, Sevir.9G263800, Sevir.3G360000, Sevir.J011200, Sevir.6G028000, Sevir.3G082500, Sevir.7G245400,
Sevir.2G169500, Sevir.8G126300, Sevir.4G290900, Sevir.1G153100, Sevir.7G086600, Sevir.6G039700, Sevir.9G537800, Sevir.2G049000, Sevir.9G048000, Sevir.1G330400, Sevir.3G322200, Sevir.3G384000, Sevir.3G010400, Sevir.5G073100, Sevir.2G423500, Sevir.4G094800, Sevir.2G020300, Sevir.2G032300, Sevir.3G412900, Sevir.7G171400, Sevir.2G182200, Sevir.5G293500, Sevir.1G188600, Sevir.9G300800, Sevir.9G292200,
Sevir.1G158200, Sevir.4G185300, Sevir.6G171000, Sevir.8G074300, Sevir.4G105900, Sevir.8G085000, Sevir.4G202400, Sevir.5G100100, Sevir.8G160900, Sevir.9G350500, Sevir.3G342300, Sevir.2G111500, Sevir.2G051800, Sevir.9G168600, Sevir.2G075800, Sevir.5G184300, Sevir.6G072000, Sevir.2G134900, Sevir.3G059900, Sevir.7G041900, Sevir.6G113900, Sevir.7G293900, Sevir.9G399600, Sevir.8G111600, Sevir.7G281600,
Sevir.2G283400, Sevir.1G080300, Sevir.2G386800, Sevir.1G360300, Sevir.3G152400, Sevir.9G116800, Sevir.5G180000, Sevir.5G042400, Sevir.5G317400, Sevir.7G029300, Sevir.3G416800, Sevir.7G008300, Sevir.4G131900, Sevir.7G218800, Sevir.2G305700, Sevir.2G218500, Sevir.8G192700, Sevir.7G183000, Sevir.9G158200, Sevir.6G187200, Sevir.8G201900, Sevir.9G481000, Sevir.2G391800, Sevir.3G214100, Sevir.3G254700,
Sevir.1G096400, Sevir.2G341300, Sevir.1G126600, Sevir.6G055500, Sevir.1G017300, Sevir.9G011500, Sevir.2G023500, Sevir.2G048200, Sevir.2G196400, Sevir.3G348900, Sevir.5G034500, Sevir.4G095100, Sevir.2G430500, Sevir.8G219200, Sevir.2G202500, Sevir.3G297700, Sevir.6G041800, Sevir.7G164000, Sevir.3G073700, Sevir.6G154800, Sevir.5G153100, Sevir.5G444600, Sevir.8G139400, Sevir.9G281500, Sevir.6G193700,
Sevir.2G181400, Sevir.2G324900, Sevir.9G577700, Sevir.9G042500, Sevir.8G122100, Sevir.4G257000, Sevir.3G421500, Sevir.2G387200, Sevir.9G226200, Sevir.8G018500, Sevir.8G084300, Sevir.7G080300, Sevir.2G403200, Sevir.7G026700, Sevir.5G266400, Sevir.9G314600, Sevir.5G039100, Sevir.3G121900, Sevir.2G215900, Sevir.4G092400, Sevir.7G119500, Sevir.4G015100, Sevir.6G154200, Sevir.4G049300, Sevir.7G182000,
Sevir.3G115400, Sevir.3G353700, Sevir.4G258700, Sevir.8G146600, Sevir.9G505800, Sevir.5G273900, Sevir.4G025400, Sevir.4G164900, Sevir.5G469300, Sevir.2G348600, Sevir.7G076900, Sevir.6G154700, Sevir.9G570300, Sevir.4G205800, Sevir.5G442000, Sevir.8G176200, Sevir.2G257800, Sevir.5G467700, Sevir.1G297100, Sevir.4G284900, Sevir.7G225200, Sevir.6G165800, Sevir.3G307800, Sevir.4G220500, Sevir.7G241700,
Sevir.8G035300, Sevir.6G255600, Sevir.7G298300, Sevir.3G270800, Sevir.3G006800, Sevir.9G342700, Sevir.5G220400, Sevir.2G164700, Sevir.7G292100, Sevir.2G408600, Sevir.4G160000, Sevir.4G134800, Sevir.4G255400, Sevir.3G006900, Sevir.3G287700, Sevir.9G482600, Sevir.6G101200, Sevir.7G338800, Sevir.5G114700, Sevir.2G193100, Sevir.7G246700, Sevir.2G104900, Sevir.6G248900, Sevir.1G162300, Sevir.8G205400,
Sevir.5G024900, Sevir.4G233000, Sevir.8G137400, Sevir.7G326000, Sevir.2G205000, Sevir.3G140600, Sevir.1G119300, Sevir.5G275300, Sevir.3G144000, Sevir.4G236200, Sevir.4G185500, Sevir.1G088000, Sevir.2G057900, Sevir.9G293400, Sevir.5G357600, Sevir.5G476400, Sevir.9G246300, Sevir.9G198800, Sevir.7G165500, Sevir.7G250800, Sevir.2G396000, Sevir.2G328300, Sevir.3G009800, Sevir.6G073500, Sevir.3G086100,
Sevir.2G179100, Sevir.3G001400, Sevir.7G087400, Sevir.1G078900, Sevir.1G173300, Sevir.6G142800, Sevir.8G184500, Sevir.3G229400, Sevir.3G356900, Sevir.7G134500, Sevir.2G276600, Sevir.5G473300, Sevir.1G000600, Sevir.5G083200, Sevir.7G121900, Sevir.5G414300, Sevir.3G088900, Sevir.2G257900, Sevir.1G273700, Sevir.1G184500, Sevir.1G016300, Sevir.4G290300, Sevir.2G262200, Sevir.3G122500, Sevir.4G295000,
Sevir.4G050700, Sevir.3G356600, Sevir.1G078400, Sevir.2G185200, Sevir.3G337200, Sevir.3G014500, Sevir.7G283200, Sevir.1G331800, Sevir.3G051200, Sevir.3G101600, Sevir.4G122400, Sevir.9G337400, Sevir.1G224800, Sevir.7G094000, Sevir.3G235000, Sevir.9G174600, Sevir.6G195500, Sevir.2G127400, Sevir.3G170200, Sevir.3G219100, Sevir.3G370900, Sevir.3G350000, Sevir.4G118100, Sevir.1G073100, Sevir.9G092300,
Sevir.9G527400, Sevir.9G168700, Sevir.5G137300, Sevir.4G038600, Sevir.4G050800, Sevir.8G060900, Sevir.2G438000, Sevir.1G089400, Sevir.9G030600, Sevir.1G351300, Sevir.1G376100, Sevir.2G337700, Sevir.8G110400, Sevir.9G069400, Sevir.9G331600, Sevir.2G126300, Sevir.9G142800, Sevir.5G358400, Sevir.8G138100, Sevir.2G014700, Sevir.2G155900, Sevir.7G136600, Sevir.5G349400, Sevir.2G077000, Sevir.4G047500,
Sevir.6G070700, Sevir.4G054700, Sevir.2G407800, Sevir.2G208800, Sevir.1G156000, Sevir.2G335300, Sevir.4G199600, Sevir.3G342900, Sevir.3G034400, Sevir.4G154200, Sevir.2G070000, Sevir.1G378500, Sevir.9G117800, Sevir.2G425400, Sevir.1G346700, Sevir.8G045600, Sevir.8G174900, Sevir.9G368300, Sevir.6G061700, Sevir.9G192100, Sevir.8G243600, Sevir.5G230700, Sevir.4G286800, Sevir.1G369800, Sevir.9G468000,
Sevir.3G238500, Sevir.4G067600, Sevir.1G080000, Sevir.5G212400, Sevir.9G006200, Sevir.3G054500, Sevir.3G090800, Sevir.2G082200, Sevir.4G067000, Sevir.5G207900, Sevir.2G020900, Sevir.9G253400, Sevir.6G089500, Sevir.1G066000, Sevir.9G293900, Sevir.9G256100, Sevir.9G002600, Sevir.6G042700, Sevir.3G121800, Sevir.9G025700, Sevir.5G259400, Sevir.7G171800, Sevir.8G017100, Sevir.3G100300, Sevir.9G148300,
Sevir.9G256300, Sevir.9G138800, Sevir.4G050900, Sevir.6G110200, Sevir.7G129500, Sevir.9G039100, Sevir.5G065700, Sevir.2G085200, Sevir.2G415200, Sevir.7G093600, Sevir.3G398000, Sevir.8G050200, Sevir.9G165700, Sevir.1G026100, Sevir.3G348700, Sevir.1G056600, Sevir.3G365900, Sevir.5G123700, Sevir.9G108200, Sevir.2G292300, Sevir.6G189900, Sevir.7G059700, Sevir.4G023800, Sevir.9G356300, Sevir.1G092800,
Sevir.2G426900, Sevir.7G069600, Sevir.4G229700, Sevir.4G093700, Sevir.7G210600, Sevir.8G227600, Sevir.9G093700, Sevir.8G176500, Sevir.5G217600, Sevir.5G275700, Sevir.8G036400, Sevir.9G181700, Sevir.1G225800, Sevir.2G223200, Sevir.3G054000, Sevir.8G039200, Sevir.9G373400, Sevir.7G195700, Sevir.9G304500, Sevir.4G055100, Sevir.2G216600, Sevir.7G003700, Sevir.6G152200, Sevir.4G269600, Sevir.3G191800,
Sevir.2G192800, Sevir.7G069800, Sevir.7G027400, Sevir.1G241900, Sevir.9G430800, Sevir.9G437800, Sevir.3G192000, Sevir.6G246100, Sevir.1G343000, Sevir.4G060700, Sevir.8G107300, Sevir.9G398400, Sevir.6G065000, Sevir.3G355300, Sevir.2G385300, Sevir.8G110700, Sevir.5G375800, Sevir.J007800, Sevir.3G008100, Sevir.9G190300, Sevir.8G078000, Sevir.1G142800, Sevir.3G237100, Sevir.9G328900, Sevir.2G069200,
Sevir.7G016600, Sevir.8G054800, Sevir.9G152100, Sevir.6G061500, Sevir.2G021200, Sevir.1G346600, Sevir.J007100, Sevir.6G130800, Sevir.3G008000, Sevir.2G040600, Sevir.3G343100, Sevir.4G158600, Sevir.2G119800, Sevir.7G306300, Sevir.9G082500, Sevir.1G346800, Sevir.6G158200, Sevir.1G087900, Sevir.5G053100, Sevir.5G409200, Sevir.4G022500, Sevir.2G162200, Sevir.7G294600, Sevir.8G125700, Sevir.5G075900,
Sevir.5G310500, Sevir.1G049000, Sevir.9G537700, Sevir.2G251300, Sevir.9G429400, Sevir.9G111600, Sevir.7G222700, Sevir.9G196300, Sevir.9G395900, Sevir.3G120500, Sevir.7G221500, Sevir.3G392300, Sevir.5G054900, Sevir.3G174900, Sevir.8G085100, Sevir.9G217400, Sevir.3G187100, Sevir.7G180400, Sevir.1G377300, Sevir.4G237800, Sevir.1G156100, Sevir.4G078000, Sevir.5G105600, Sevir.4G141600, Sevir.2G320100,
Sevir.6G136000, Sevir.5G110200, Sevir.8G256300, Sevir.9G240300, Sevir.7G324300, Sevir.9G463600, Sevir.5G311300, Sevir.8G174000, Sevir.1G061100, Sevir.2G310500, Sevir.6G205900, Sevir.1G093800, Sevir.4G107400, Sevir.3G084400, Sevir.9G143700, Sevir.2G026000, Sevir.3G341200, Sevir.4G032500, Sevir.5G029600, Sevir.2G013900, Sevir.1G350600, Sevir.7G157600, Sevir.5G170000, Sevir.2G011900, Sevir.6G041400,
Sevir.3G404900, Sevir.1G208300, Sevir.3G413500, Sevir.6G111300, Sevir.3G076900, Sevir.8G127300, Sevir.8G246700, Sevir.3G144300, Sevir.3G259800, Sevir.5G139500, Sevir.5G164100, Sevir.8G063700, Sevir.5G179600, Sevir.1G109100, Sevir.5G469400, Sevir.1G386100, Sevir.2G388300, Sevir.3G129500, Sevir.2G094700, Sevir.5G422200, Sevir.3G215400, Sevir.4G135500, Sevir.6G179500, Sevir.2G279500, Sevir.9G002900,
Sevir.1G076700, Sevir.4G180300, Sevir.5G328200, Sevir.1G155100, Sevir.9G142400, Sevir.9G194600, Sevir.9G394800, Sevir.9G352800, Sevir.4G183500, Sevir.5G075800, Sevir.4G167100, Sevir.4G069400, Sevir.2G355600, Sevir.1G071500, Sevir.1G166300, Sevir.5G105500, Sevir.5G367600, Sevir.4G020700, Sevir.8G014900, Sevir.6G033400, Sevir.4G065500, Sevir.5G234600, Sevir.4G215900, Sevir.2G161200, Sevir.6G237900,
Sevir.2G136400, Sevir.3G041900, Sevir.3G030500, Sevir.2G359800, Sevir.3G387900, Sevir.6G056400, Sevir.9G414100, Sevir.4G107700, Sevir.4G090300, Sevir.2G207700, Sevir.9G184400, Sevir.5G152100, Sevir.5G464900, Sevir.3G025200, Sevir.7G316000, Sevir.8G127900, Sevir.1G052800, Sevir.9G283900, Sevir.9G222400, Sevir.8G238100, Sevir.9G571400, Sevir.6G102500, Sevir.7G086700, Sevir.7G257300, Sevir.3G180000,
Sevir.5G107600, Sevir.2G149400, Sevir.2G098000, Sevir.4G264100, Sevir.3G240900, Sevir.1G045800, Sevir.3G364500, Sevir.5G263900, Sevir.3G335000, Sevir.8G131100, Sevir.4G304700, Sevir.7G166100, Sevir.6G018400, Sevir.4G046600, Sevir.1G064500, Sevir.4G233500, Sevir.9G367500, Sevir.1G370100, Sevir.6G100400, Sevir.9G385400, Sevir.1G217200, Sevir.6G146400, Sevir.3G326400, Sevir.9G093500, Sevir.5G256700
